UMP biosynthesis via salvage pathway in Nitratireductor basaltis

Class: Pyrimidine metabolism. Proteins placed by automatic annotation (unreviewed entries).

Sub-pathway: UMP from uracil
Step 1 of 1: uracil phosphoribosyltransferase (EC 2.4.2.9). Genes: upp (EL18_02569, A0A084U5T3)
  UMP + diphosphate = 5-phospho-alpha-D-ribose 1-diphosphate + uracil [RHEA:13017]
